Pathway: Thyroid hormone signaling pathway - Echinops telfairi (small Madagascar hedgehog)
KEGG pathway etf04919
Organism: Echinops telfairi (small Madagascar hedgehog) (Eukaryotes > Animals > Mammals > other Eutheria)
The steps and any description are KEGG's general ones. This genome's genes are matched to them by orthology.
Class: Organismal Systems > Endocrine system

The thyroid hormones (THs) are important regulators of growth, development and metabolism. The action of TH is mainly mediated by T3 (3,5,3'-triiodo-L-thyronine). Thyroid hormones, L-thyroxine (T4) and T3 enter the cell through transporter proteins. Although the major form of TH in the blood is T4, it is converted to the more active hormone T3 within cells. T3 binds to nuclear thyroid hormone receptors (TRs), which functions as a ligand-dependent transcription factor and controls the expression of target genes (genomic action). Nongenomic mechanisms of action is initiated at the integrin receptor. The plasma membrane alpha(v)beta(3)-integrin has distinct binding sites for T3 and T4. One binding site binds only T3 and activates the phosphatidylinositol 3-kinase (PI3K) pathway. The other binding site binds both T3 and T4 and activates the ERK1/2 MAP kinase pathway.

Interactions and regulation (reference wiring, genes placed by orthology)
  Triiodothyronine activates the complex of ITGB3 + ITGAV.
  The complex of ITGB3 + ITGAV indirectly activates PLCB3 group (PLCB3, PLCB1, PLCB4, PLCD4, PLCD3, PLCD1, PLCE1, PLCG1, PLCG2, PLCZ1, 101650582 [PLCB]) and HRAS group (HRAS, KRAS, NRAS, 101649328 [NRAS]).
  HRAS group activates RAF1.
  RAF1 activates MAP2K1/MAP2K2 by phosphorylation.
  MAP2K1/MAP2K2 activates MAPK3/MAPK1 by phosphorylation.
  MAPK3/MAPK1 activates STAT1, TP53/101647784 [TP53], ESR1 and THRB by phosphorylation.
  MAPK3/MAPK1 activates ATP1A3 group (ATP1A3, ATP1A1, ATP1A2, ATP1B1, ATP1B2, ATP1B4, ATP1B3, FXYD2, 101648541 [ATP1A]).
  PLCB3 group activates D-myo-Inositol 1,4,5-trisphosphate and Diacylglycerol.
  Diacylglycerol activates PRKCA/PRKCB/PRKCG.
  PRKCA/PRKCB/PRKCG indirectly activates MAPK3/MAPK1.
  PRKCA/PRKCB/PRKCG activates SLC9A1 by phosphorylation.
  3',5'-Cyclic AMP activates PRKACB/PRKACA.
  PRKACB/PRKACA activates MAP2K1/MAP2K2.
  The complex of NCOR1 + SIN3A + HDAC2/HDAC1/HDAC3 binds the complex of THRA/THRB/101663528 [THRA] + RXRA/RXRB/RXRG.
  Triiodothyronine binds THRA/THRB/101663528 [THRA].
  Thyroxine activates the complex of ITGB3 + ITGAV.
  Calcium cation activates PRKCA/PRKCB/PRKCG.
  The complex of KAT2B/KAT2A + NCOA1/NCOA2/NCOA3 + CREBBP/EP300 binds the complex of THRA/THRB/101663528 [THRA] + RXRA/RXRB/RXRG.
  The complex of MED4 group (MED4, MED12L, MED12, MED13L, MED13, MED14, MED16, MED17, MED24, MED27, MED30, 101662891 [MED14]) + MED1 + MED4 group binds the complex of THRA/THRB/101663528 [THRA] + RXRA/RXRB/RXRG.
  Triiodothyronine activates the complex of ITGB3 + ITGAV.
  The complex of ITGB3 + ITGAV activates SRC.
  SRC activates PIK3CA group (PIK3CA, PIK3CB, PIK3CD, PIK3R1, PIK3R2, 101657368 [PIK3R1_2_3]) by phosphorylation.
  PIK3CA group indirectly activates ATP1A3 group.
  PIK3CA group activates Phosphatidylinositol-3,4,5-trisphosphate.
  PIK3CA group activates THRA/101663528 [THRA].
  PIK3CA group indirectly induces expression of RCAN2 and HIF1A.
  Phosphatidylinositol-3,4,5-trisphosphate activates AKT2/AKT1/AKT3.
  AKT2/AKT1/AKT3 activates MDM2, TBC1D4 and PFKFB2 by phosphorylation.
  AKT2/AKT1/AKT3 inhibits GSK3B, TSC2, BAD, FOXO1 and CASP9 by phosphorylation.
  TSC2 inhibits RHEB.
  RHEB activates MTOR.
  GSK3B inhibits CTNNB1 by phosphorylation.
  MDM2 inhibits TP53/101647784 [TP53].
  HIF1A induces expression of SLC2A1 and PFKP/PFKM/PFKL.
  THRB induces expression of CCND1, GATA4, RCAN1, HIF1A, MYC, 101661465 [MYH6_7]/101661144 [MYH6_7], ATP2A3/ATP2A2/ATP2A1, PLN, WNT4 and CTNNB1.
  Triiodothyronine binds THRB and THRA/101663528 [THRA].
  THRB activates PIK3CA group.
  PDPK1 activates AKT2/AKT1/AKT3.
  THRA/101663528 [THRA] induces expression of 101661465 [MYH6_7]/101661144 [MYH6_7], ATP2A3/ATP2A2/ATP2A1, PLN, WNT4, CTNNB1, NOTCH1 group (NOTCH1, NOTCH2, NOTCH3, NOTCH4) and BMP4.
  Thyroxine binds THRA/101663528 [THRA].
  THRA/101663528 [THRA] activates 101659333 [ACTB_G1].

Genes
  PRKACB (101649991): cAMP-dependent protein kinase catalytic subunit beta isoform X1 [K04345; EC 2.7.11.11]
  PRKACA (101645802): cAMP-dependent protein kinase catalytic subunit alpha isoform X2 [K04345; EC 2.7.11.11]
  ITGAV (101643277): integrin alpha-V [K06487]
  ITGB3 (101653361): integrin beta-3 [K06493]
  HRAS (101663997): GTPase HRas isoform X1 [K02833]
  KRAS (101639926): GTPase KRas isoform X3 [K07827]
  101649328: GTPase NRas-like [K07828]
  NRAS (101653520): GTPase NRas [K07828]
  RAF1 (101656360): RAF proto-oncogene serine/threonine-protein kinase isoform X3 [K04366; EC 2.7.11.1]
  MAP2K1 (101650474): dual specificity mitogen-activated protein kinase kinase 1 [K04368; EC 2.7.12.2]
  MAP2K2 (101643986): dual specificity mitogen-activated protein kinase kinase 2 [K04369; EC 2.7.12.2]
  MAPK3 (101648971): mitogen-activated protein kinase 3 [K04371; EC 2.7.11.24]
  MAPK1 (101661786): mitogen-activated protein kinase 1 [K04371; EC 2.7.11.24]
  STAT1 (101650838): signal transducer and activator of transcription 1-alpha/beta [K11220]
  101647784: LOW QUALITY PROTEIN: cellular tumor antigen p53-like [K04451]
  TP53 (101656530): cellular tumor antigen p53 [K04451]
  ESR1 (101650948): estrogen receptor [K08550]
  THRB (101655865): thyroid hormone receptor beta isoform X1 [K08362]
  NCOR1 (101650558): nuclear receptor corepressor 1 isoform X1 [K04650]
  SIN3A (101639140): paired amphipathic helix protein Sin3a [K11644]
  HDAC2 (101664320): histone deacetylase 2 [K06067; EC 3.5.1.98]
  HDAC1 (101664236): histone deacetylase 1 [K06067; EC 3.5.1.98]
  HDAC3 (101652123): histone deacetylase 3 [K11404; EC 3.5.1.98]
  101663528: LOW QUALITY PROTEIN: thyroid hormone receptor alpha-like [K05547]
  THRA (101642986): thyroid hormone receptor alpha [K05547]
  RXRA (101655182): retinoic acid receptor RXR-alpha [K08524]
  RXRB (101641553): retinoic acid receptor RXR-beta [K08525]
  RXRG (101661320): retinoic acid receptor RXR-gamma isoform X1 [K08526]
  KAT2B (101662560): histone acetyltransferase KAT2B [K06062; EC 2.3.1.48]
  KAT2A (101655246): histone acetyltransferase KAT2A isoform X2 [K06062; EC 2.3.1.48]
  NCOA1 (101655793): nuclear receptor coactivator 1 isoform X2 [K09101; EC 2.3.1.48]
  NCOA2 (101649975): nuclear receptor coactivator 2 isoform X2 [K11255]
  NCOA3 (101638961): nuclear receptor coactivator 3 isoform X2 [K11256; EC 2.3.1.48]
  CREBBP (101641939): CREB-binding protein [K04498; EC 2.3.1.48]
  EP300 (101647070): histone acetyltransferase p300 isoform X2 [K04498; EC 2.3.1.48]
  MED4 (101647049): mediator of RNA polymerase II transcription subunit 4 isoform X1 [K15146]
  MED12L (101660570): mediator of RNA polymerase II transcription subunit 12-like protein [K15162]
  MED12 (101656659): mediator of RNA polymerase II transcription subunit 12 isoform X1 [K15162]
  MED13L (101647763): mediator of RNA polymerase II transcription subunit 13-like [K15164]
  MED13 (101645739): mediator of RNA polymerase II transcription subunit 13 [K15164]
  MED14 (101643667): mediator of RNA polymerase II transcription subunit 14 [K15156]
  101662891: mediator of RNA polymerase II transcription subunit 14-like [K15156]
  MED16 (101642950): mediator of RNA polymerase II transcription subunit 16 isoform X1 [K15159]
  MED17 (101641437): mediator of RNA polymerase II transcription subunit 17 [K15133]
  MED24 (101641944): mediator of RNA polymerase II transcription subunit 24 isoform X1 [K15167]
  MED27 (101656413): mediator of RNA polymerase II transcription subunit 27 [K15170]
  MED30 (101661974): mediator of RNA polymerase II transcription subunit 30 [K15143]
  MED1 (101637969): mediator of RNA polymerase II transcription subunit 1 [K15144]
  CCND1 (101657154): G1/S-specific cyclin-D1 [K04503]
  GATA4 (101642683): transcription factor GATA-4 isoform X2 [K09183]
  RCAN1 (101663022): calcipressin-1 [K17901]
  HIF1A (101658427): hypoxia-inducible factor 1-alpha [K08268]
  MYC (101649029): myc proto-oncogene protein isoform X3 [K04377]
  101661465: LOW QUALITY PROTEIN: myosin-7 [K17751]
  101661144: myosin-6 [K17751]
  ATP2A3 (101661059): sarcoplasmic/endoplasmic reticulum calcium ATPase 3 [K05853; EC 7.2.2.10]
  ATP2A2 (101639123): sarcoplasmic/endoplasmic reticulum calcium ATPase 2 [K05853; EC 7.2.2.10]
  ATP2A1 (101651580): sarcoplasmic/endoplasmic reticulum calcium ATPase 1 [K05853; EC 7.2.2.10]
  PLN (101644023): cardiac phospholamban [K05852]
  WNT4 (101647219): protein Wnt-4 [K00408]
  CTNNB1 (101656388): catenin beta-1 [K02105]
  NOTCH1 (101652666): neurogenic locus notch homolog protein 1 [K02599]
  NOTCH2 (101648334): neurogenic locus notch homolog protein 2 [K20994]
  NOTCH3 (101662942): neurogenic locus notch homolog protein 3 [K20995]
  NOTCH4 (101647029): neurogenic locus notch homolog protein 4 [K20996]
  BMP4 (101653730): bone morphogenetic protein 4 [K04662]
  PLCB3 (101651304): 1-phosphatidylinositol 4,5-bisphosphate phosphodiesterase beta-3 isoform X1 [K05858; EC 3.1.4.11]
  101650582: 1-phosphatidylinositol 4,5-bisphosphate phosphodiesterase beta-2 [K05858; EC 3.1.4.11]
  PLCB1 (101647679): 1-phosphatidylinositol 4,5-bisphosphate phosphodiesterase beta-1 [K05858; EC 3.1.4.11]
  PLCB4 (101656854): 1-phosphatidylinositol 4,5-bisphosphate phosphodiesterase beta-4 isoform X3 [K05858; EC 3.1.4.11]
  PLCD4 (101660344): 1-phosphatidylinositol 4,5-bisphosphate phosphodiesterase delta-4 [K05857; EC 3.1.4.11]
  PLCD3 (101648979): 1-phosphatidylinositol 4,5-bisphosphate phosphodiesterase delta-3 [K05857; EC 3.1.4.11]
  PLCD1 (101643603): 1-phosphatidylinositol 4,5-bisphosphate phosphodiesterase delta-1 [K05857; EC 3.1.4.11]
  PLCE1 (101659910): 1-phosphatidylinositol 4,5-bisphosphate phosphodiesterase epsilon-1 [K05860; EC 3.1.4.11]
  PLCG1 (101651012): 1-phosphatidylinositol 4,5-bisphosphate phosphodiesterase gamma-1 [K01116; EC 3.1.4.11]
  PLCG2 (101644253): 1-phosphatidylinositol 4,5-bisphosphate phosphodiesterase gamma-2 [K05859; EC 3.1.4.11]
  PLCZ1 (101645146): 1-phosphatidylinositol 4,5-bisphosphate phosphodiesterase zeta-1 [K05861; EC 3.1.4.11]
  PRKCA (101638289): protein kinase C alpha type [K02677; EC 2.7.11.13]
  PRKCB (101657103): protein kinase C beta type [K19662; EC 2.7.11.13]
  PRKCG (101651846): protein kinase C gamma type [K19663; EC 2.7.11.13]
  SLC9A1 (101656593): sodium/hydrogen exchanger 1 [K05742]
  101648541: sodium/potassium-transporting ATPase subunit alpha-4 [K01539; EC 7.2.2.13]
  ATP1A3 (101651601): sodium/potassium-transporting ATPase subunit alpha-3 [K01539; EC 7.2.2.13]
  ATP1A1 (101659884): sodium/potassium-transporting ATPase subunit alpha-1 [K01539; EC 7.2.2.13]
  ATP1A2 (101648011): sodium/potassium-transporting ATPase subunit alpha-2 [K01539; EC 7.2.2.13]
  ATP1B1 (101650239): sodium/potassium-transporting ATPase subunit beta-1 [K01540]
  ATP1B2 (101656219): sodium/potassium-transporting ATPase subunit beta-2 [K01540]
  ATP1B4 (101658188): protein ATP1B4 isoform X1 [K01540]
  ATP1B3 (101663646): sodium/potassium-transporting ATPase subunit beta-3 [K01540]
  FXYD2 (123520896): sodium/potassium-transporting ATPase subunit gamma isoform X1 [K01538]
  SLC16A2 (101652254): monocarboxylate transporter 8 [K08231]
  SLC16A10 (101663395): monocarboxylate transporter 10 [K08187]
  SRC (101640115): proto-oncogene tyrosine-protein kinase Src isoform X1 [K05704; EC 2.7.10.2]
  PIK3CA (101641853): phosphatidylinositol 4,5-bisphosphate 3-kinase catalytic subunit alpha isoform [K00922; EC 2.7.1.153]
  PIK3CB (101654217): phosphatidylinositol 4,5-bisphosphate 3-kinase catalytic subunit beta isoform [K00922; EC 2.7.1.153]
  PIK3CD (101640675): phosphatidylinositol 4,5-bisphosphate 3-kinase catalytic subunit delta isoform [K00922; EC 2.7.1.153]
  PIK3R1 (101655654): phosphatidylinositol 3-kinase regulatory subunit alpha isoform X1 [K02649]
  PIK3R2 (101659995): phosphatidylinositol 3-kinase regulatory subunit beta [K02649]
  101657368: phosphoinositide-3-kinase regulatory subunit alpha/beta/delta [K02649]
  PDPK1 (101661509): 3-phosphoinositide-dependent protein kinase 1 [K06276; EC 2.7.11.1]
  AKT2 (101643102): RAC-beta serine/threonine-protein kinase [K04456; EC 2.7.11.1]
  AKT1 (101649881): RAC-alpha serine/threonine-protein kinase [K04456; EC 2.7.11.1]
  AKT3 (101655315): RAC-gamma serine/threonine-protein kinase isoform X1 [K04456; EC 2.7.11.1]
  GSK3B (101657537): glycogen synthase kinase-3 beta isoform X1 [K03083; EC 2.7.11.26]
  MDM2 (101658440): E3 ubiquitin-protein ligase Mdm2 isoform X1 [K06643; EC 2.3.2.27]
  TSC2 (101663717): tuberin isoform X1 [K07207]
  RHEB (101648247): GTP-binding protein Rheb [K07208]
  MTOR (101664135): serine/threonine-protein kinase mTOR isoform X1 [K07203; EC 2.7.11.1]
  TBC1D4 (101655785): TBC1 domain family member 4 [K17902]
  PFKFB2 (101649569): 6-phosphofructo-2-kinase/fructose-2, 6-bisphosphatase 2 isoform X1 [K19029; EC 2.7.1.105, 3.1.3.46]
  BAD (101658729): bcl2-associated agonist of cell death [K02158]
  FOXO1 (101661221): forkhead box protein O1 [K07201]
  CASP9 (101659735): caspase-9 [K04399; EC 3.4.22.62]
  RCAN2 (101651603): calcipressin-2 isoform X1 [K17903]
  SLC2A1 (101659113): solute carrier family 2, facilitated glucose transporter member 1 [K07299]
  PFKP (101660140): ATP-dependent 6-phosphofructokinase, platelet type [K00850; EC 2.7.1.11]
  PFKM (101653492): ATP-dependent 6-phosphofructokinase, muscle type isoform X1 [K00850; EC 2.7.1.11]
  PFKL (101641467): ATP-dependent 6-phosphofructokinase, liver type [K00850; EC 2.7.1.11]
  SLCO1C1 (101647792): solute carrier organic anion transporter family member 1C1 isoform X1 [K08747]
  DIO1 (101655004): type I iodothyronine deiodinase isoform X1 [K01562; EC 1.21.99.4]
  DIO2 (101650089): type II iodothyronine deiodinase [K17904; EC 1.21.99.4]
  DIO3 (101640547): thyroxine 5-deiodinase [K07754; EC 1.21.99.3]
  101659333: LOW QUALITY PROTEIN: actin, cytoplasmic 2-like [K05692]

Compounds on the reference map, across all species
Calcium cation; H+; Diacylglycerol; Potassium cation; 3',5'-Cyclic AMP; D-myo-Inositol 1,4,5-trisphosphate; Sodium cation; Thyroxine; Triiodothyronine; Phosphatidylinositol-3,4,5-trisphosphate; 3,3',5'-Triiodo-L-thyronine

Related pathways
  Glycolysis / Gluconeogenesis; MAPK signaling pathway; Calcium signaling pathway; HIF-1 signaling pathway; p53 signaling pathway; mTOR signaling pathway; PI3K-Akt signaling pathway; Cardiac muscle contraction; Wnt signaling pathway; Notch signaling pathway; Regulation of actin cytoskeleton; Thyroid hormone synthesis
